Nitrogen metabolism in Thermoflavimicrobium dichotomicum DSM 44778
Subsystem of EMBL GEMs Thermoflavimicrobium dichotomicum DSM 44778, a genome-scale metabolic model of Thermoflavimicrobium dichotomicum DSM 44778. It holds 7 reactions and 3 genes.
The model file names no subsystems; reactions are grouped by the subsystem or pathway that their identifiers have in BiGG, VMH, KEGG or MetaCyc, so a group may be only a fragment of its pathway.

- Allantoin + H2O -> Allantoate + H+ in the cytosol. Allantoinase (EC 3.5.2.5), encoded by WP_093231330.1.
- NADH + 2 Nitric oxide + 2 O2 -> H+ + NAD+ + 2 Nitrate in the cytosol. Nitric oxide dioxygenase (EC 1.14.12.17), encoded by WP_093229026.1.
- NADPH + 2 Nitric oxide + 2 O2 -> H+ + NADP+ + 2 Nitrate in the cytosol. Nitric oxide dioxygenase (EC 1.14.12.17), encoded by WP_093229026.1.
- 8 H+ + Nitrite + 6 Reduced ferredoxin -> 2 H2O + Ammonium + 6 Oxidized ferredoxin in the cytosol. Ferredoxin-Nitrite Reductase (EC 1.7.7.1), encoded by WP_093227103.1.
- 3 Ubiquinol-8 [cytosol] + 2 H+ [periplasm] + Nitrite [periplasm] -> 3 Ubiquinone-8 [cytosol] + 2 H2O [periplasm] + Ammonium [periplasm]. Nitrite Reductase (Ubiquinole-8, periplasm), no gene assigned.
- 3 Menaquinol 8 [cytosol] + 2 H+ [periplasm] + Nitrite [periplasm] -> 3 Menaquinone 8 [cytosol] + 2 H2O [periplasm] + Ammonium [periplasm]. Nitrite Reductase (Menaquinole-8, periplasm), no gene assigned.
- 2 H+ + H2O + (-)-Ureidoglycolate -> CO2 + Glyoxylate + 2 Ammonium in the cytosol. Ureidoglycolate hydrolase (EC 3.5.3.19), no gene assigned.

Genes: WP_093231330.1, WP_093229026.1, WP_093227103.1